Organism: Boechera stricta
Source: PlantRegMap
Method: promoter motif matches that lie in conserved elements or pass the FunTFBS conservation filter

Targets with a functional binding site (FunTFBS) (388):
Bostr.0124s0172, Bostr.0556s0169, Bostr.0556s0197, Bostr.0556s0235, Bostr.0556s0313, Bostr.0556s0314, Bostr.0556s0320, Bostr.0556s0328, Bostr.0556s0414, Bostr.0556s0415, Bostr.0556s0456, Bostr.0568s0036, Bostr.0568s0045, Bostr.0568s0139, Bostr.0568s0144, Bostr.0568s0146, Bostr.0568s0238, Bostr.0568s0239, Bostr.0568s0254, Bostr.0568s0320, Bostr.0597s0041, Bostr.0597s0100, Bostr.0597s0103, Bostr.0597s0114, Bostr.0597s0176,
Bostr.0697s0054, Bostr.0697s0059, Bostr.0697s0077, Bostr.10040s0205, Bostr.10040s0299, Bostr.10199s0077, Bostr.10199s0128, Bostr.10273s0163, Bostr.10273s0171, Bostr.10273s0216, Bostr.10273s0248, Bostr.10273s0333, Bostr.10273s0373, Bostr.10273s0400, Bostr.10273s0424, Bostr.10273s0431, Bostr.10273s0459, Bostr.10273s0462, Bostr.10273s0469, Bostr.1040s0058, Bostr.10689s0064, Bostr.11793s0004, Bostr.12302s0141, Bostr.12645s0039, Bostr.12659s0010,
Bostr.12659s0020, Bostr.12659s0069, Bostr.12659s0219, Bostr.12659s0284, Bostr.12659s0295, Bostr.12659s0373, Bostr.12659s0374, Bostr.12722s0036, Bostr.12863s0002, Bostr.13083s0066, Bostr.13129s0021, Bostr.13129s0092, Bostr.13129s0115, Bostr.13129s0162, Bostr.13129s0163, Bostr.13129s0343, Bostr.13129s0353, Bostr.13129s0362, Bostr.13129s0363, Bostr.13129s0425, Bostr.13129s0472, Bostr.13158s0023, Bostr.13158s0241, Bostr.13158s0272, Bostr.13158s0282,
Bostr.13158s0350, Bostr.13175s0014, Bostr.13175s0015, Bostr.13175s0035, Bostr.13175s0055, Bostr.13404s0004, Bostr.13671s0052, Bostr.13671s0071, Bostr.13671s0212, Bostr.13671s0368, Bostr.13671s0387, Bostr.13671s0408, Bostr.1460s0015, Bostr.1460s0021, Bostr.1460s0029, Bostr.1460s0056, Bostr.1460s0188, Bostr.1460s0189, Bostr.1460s0194, Bostr.15654s0062, Bostr.15697s0113, Bostr.15697s0157, Bostr.15697s0218, Bostr.15774s0002, Bostr.15774s0051,
Bostr.15774s0083, Bostr.15774s0166, Bostr.15774s0167, Bostr.15774s0223, Bostr.17584s0010, Bostr.1774s0016, Bostr.17775s0029, Bostr.18351s0034, Bostr.18351s0073, Bostr.18351s0269, Bostr.18351s0276, Bostr.18351s0391, Bostr.18473s0007, Bostr.18473s0008, Bostr.18473s0012, Bostr.18473s0046, Bostr.18473s0090, Bostr.18473s0260, Bostr.19046s0013, Bostr.19046s0035, Bostr.19424s0200, Bostr.19424s0228, Bostr.19424s0255, Bostr.19424s0424, Bostr.19424s0537,
Bostr.19424s0670, Bostr.19424s0677, Bostr.19424s0688, Bostr.19424s0725, Bostr.19424s0848, Bostr.19424s0856, Bostr.19424s0954, Bostr.19424s0957, Bostr.19424s0990, Bostr.19424s0991, Bostr.19424s1103, Bostr.19424s1124, Bostr.19424s1132, Bostr.19424s1133, Bostr.19427s0008, Bostr.20055s0096, Bostr.20129s0001, Bostr.20129s0090, Bostr.20129s0152, Bostr.20129s0191, Bostr.20129s0446, Bostr.20129s0495, Bostr.20129s0535, Bostr.20129s0538, Bostr.20129s0541,
Bostr.2021s0020, Bostr.20505s0099, Bostr.20903s0009, Bostr.20903s0010, Bostr.20903s0101, Bostr.20903s0106, Bostr.20903s0166, Bostr.2128s0084, Bostr.2128s0174, Bostr.21942s0016, Bostr.2199s0015, Bostr.22157s0009, Bostr.22157s0027, Bostr.22157s0106, Bostr.22252s0274, Bostr.22252s0290, Bostr.22252s0302, Bostr.22252s0321, Bostr.22252s0328, Bostr.22252s0329, Bostr.23794s0018, Bostr.23794s0054, Bostr.23794s0058, Bostr.23794s0116, Bostr.23794s0167,
Bostr.23794s0206, Bostr.23794s0218, Bostr.23794s0239, Bostr.23794s0319, Bostr.23794s0352, Bostr.23794s0353, Bostr.23794s0422, Bostr.23794s0476, Bostr.23794s0487, Bostr.23794s0502, Bostr.23794s0531, Bostr.23794s0733, Bostr.2392s0019, Bostr.2392s0060, Bostr.23997s0022, Bostr.23997s0023, Bostr.24399s0014, Bostr.24399s0077, Bostr.24513s0031, Bostr.24513s0101, Bostr.24513s0174, Bostr.24513s0213, Bostr.24513s0224, Bostr.24561s0001, Bostr.25219s0061,
Bostr.25219s0062, Bostr.25219s0303, Bostr.25219s0319, Bostr.25219s0336, Bostr.25219s0337, Bostr.25219s0479, Bostr.25219s0487, Bostr.25463s0046, Bostr.25463s0149, Bostr.25463s0156, Bostr.25463s0354, Bostr.25542s0003, Bostr.25542s0076, Bostr.25542s0200, Bostr.2570s0044, Bostr.2570s0095, Bostr.2570s0147, Bostr.2570s0188, Bostr.2570s0201, Bostr.2570s0220, Bostr.2570s0231, Bostr.2570s0258, Bostr.2570s0268, Bostr.25993s0006, Bostr.25993s0030,
Bostr.25993s0154, Bostr.25993s0234, Bostr.25993s0274, Bostr.25993s0289, Bostr.25993s0461, Bostr.25993s0506, Bostr.25993s0510, Bostr.2618s0041, Bostr.26326s0175, Bostr.26527s0045, Bostr.26527s0302, Bostr.26527s0345, Bostr.26527s0363, Bostr.26527s0391, Bostr.26675s0122, Bostr.26675s0124, Bostr.26675s0177, Bostr.26675s0217, Bostr.26675s0233, Bostr.26675s0436, Bostr.26833s0015, Bostr.26833s0058, Bostr.26833s0059, Bostr.26833s0141, Bostr.26833s0153,
Bostr.26833s0260, Bostr.26833s0284, Bostr.26833s0285, Bostr.26833s0399, Bostr.26833s0406, Bostr.26833s0427, Bostr.26833s0428, Bostr.26833s0650, Bostr.26833s0690, Bostr.26833s0891, Bostr.26833s0938, Bostr.26959s0404, Bostr.27895s0151, Bostr.27991s0183, Bostr.27991s0211, Bostr.28243s0025, Bostr.28625s0006, Bostr.28625s0320, Bostr.2902s0062, Bostr.2902s0119, Bostr.2902s0120, Bostr.2902s0209, Bostr.2902s0257, Bostr.2902s0366, Bostr.2902s0367,
Bostr.29044s0019, Bostr.29223s0110, Bostr.29223s0175, Bostr.29344s0006, Bostr.29514s0002, Bostr.29827s0051, Bostr.29827s0058, Bostr.29827s0082, Bostr.29827s0198, Bostr.29827s0221, Bostr.29827s0274, Bostr.2983s0048, Bostr.2983s0088, Bostr.2983s0170, Bostr.30057s0024, Bostr.30057s0045, Bostr.30275s0007, Bostr.30275s0023, Bostr.30275s0162, Bostr.30275s0185, Bostr.30275s0214, Bostr.30275s0215, Bostr.30275s0290, Bostr.30275s0291, Bostr.3148s0011,
Bostr.3148s0043, Bostr.3148s0084, Bostr.3148s0124, Bostr.3148s0214, Bostr.3288s0039, Bostr.3288s0082, Bostr.3359s0030, Bostr.3359s0095, Bostr.3359s0096, Bostr.3359s0106, Bostr.3359s0164, Bostr.3359s0165, Bostr.3640s0015, Bostr.3640s0040, Bostr.3640s0166, Bostr.4824s0069, Bostr.4825s0017, Bostr.5022s0057, Bostr.5022s0058, Bostr.5325s0111, Bostr.6192s0013, Bostr.6251s0045, Bostr.6251s0059, Bostr.6251s0103, Bostr.6251s0161,
Bostr.6758s0024, Bostr.6758s0075, Bostr.6758s0084, Bostr.6769s0006, Bostr.6864s0018, Bostr.6864s0031, Bostr.6864s0169, Bostr.6864s0229, Bostr.7128s0015, Bostr.7128s0016, Bostr.7128s0024, Bostr.7128s0025, Bostr.7128s0129, Bostr.7128s0130, Bostr.7128s0218, Bostr.7128s0219, Bostr.7128s0231, Bostr.7128s0271, Bostr.7128s0277, Bostr.7128s0278, Bostr.7128s0376, Bostr.7128s0576, Bostr.7128s0687, Bostr.7200s0045, Bostr.7200s0046,
Bostr.7200s0071, Bostr.7200s0143, Bostr.7305s0021, Bostr.7305s0080, Bostr.7305s0081, Bostr.7365s0031, Bostr.7365s0062, Bostr.7867s0053, Bostr.7867s0232, Bostr.7867s0418, Bostr.7867s0449, Bostr.7867s0470, Bostr.7867s0516, Bostr.7867s0517, Bostr.7867s0571, Bostr.7867s0653, Bostr.7867s0787, Bostr.7867s0799, Bostr.7867s0800, Bostr.7867s0866, Bostr.7867s0941, Bostr.7867s0956, Bostr.7867s0973, Bostr.7867s1108, Bostr.7867s1251,
Bostr.7867s1259, Bostr.7867s1260, Bostr.7867s1261, Bostr.7867s1278, Bostr.7867s1299, Bostr.7867s1330, Bostr.7867s1449, Bostr.7867s1597, Bostr.7903s0007, Bostr.7903s0044, Bostr.8819s0001, Bostr.9081s0005, Bostr.9345s0019

Targets with a motif in a conserved element (1014):
Bostr.22157s0030, Bostr.3288s0025, Bostr.20129s0233, Bostr.13218s0001, Bostr.25993s0298, Bostr.19424s0629, Bostr.26833s0902, Bostr.15697s0175, Bostr.7200s0012, Bostr.26959s0247, Bostr.12659s0302, Bostr.13129s0255, Bostr.2128s0171, Bostr.23794s0577, Bostr.15697s0057, Bostr.3359s0134, Bostr.25219s0090, Bostr.6251s0102, Bostr.0556s0067, Bostr.13083s0047, Bostr.23794s0202, Bostr.26527s0205, Bostr.3877s0058, Bostr.3359s0038, Bostr.20129s0095,
Bostr.0697s0118, Bostr.20505s0080, Bostr.26959s0231, Bostr.29827s0054, Bostr.6864s0191, Bostr.25570s0009, Bostr.25542s0018, Bostr.23794s0569, Bostr.7128s0512, Bostr.18473s0299, Bostr.13129s0405, Bostr.2618s0063, Bostr.7128s0258, Bostr.7903s0131, Bostr.0556s0331, Bostr.0556s0585, Bostr.23794s0241, Bostr.29223s0040, Bostr.26675s0162, Bostr.20129s0533, Bostr.12659s0002, Bostr.19424s0808, Bostr.22157s0068, Bostr.7867s1317, Bostr.0597s0098,
Bostr.30275s0165, Bostr.7128s0067, Bostr.5022s0010, Bostr.7128s0428, Bostr.4824s0054, Bostr.10689s0097, Bostr.5022s0125, Bostr.15774s0059, Bostr.25219s0395, Bostr.0597s0175, Bostr.10273s0046, Bostr.6864s0200, Bostr.30275s0369, Bostr.28625s0188, Bostr.29246s0007, Bostr.25993s0004, Bostr.29827s0264, Bostr.18473s0166, Bostr.23794s0598, Bostr.2128s0127, Bostr.22252s0095, Bostr.26833s0142, Bostr.13208s0041, Bostr.0568s0260, Bostr.7867s0447,
Bostr.19424s0788, Bostr.22252s0164, Bostr.2128s0004, Bostr.3359s0110, Bostr.13671s0030, Bostr.30275s0322, Bostr.26833s0713, Bostr.14419s0068, Bostr.11793s0022, Bostr.15697s0423, Bostr.2902s0034, Bostr.26959s0190, Bostr.18351s0061, Bostr.14419s0053, Bostr.19424s0908, Bostr.2983s0181, Bostr.2570s0067, Bostr.8819s0069, Bostr.13671s0173, Bostr.18473s0347, Bostr.15697s0455, Bostr.13158s0118, Bostr.13175s0029, Bostr.20129s0266, Bostr.27991s0136,
Bostr.20910s0012, Bostr.15774s0114, Bostr.0568s0541, Bostr.20505s0042, Bostr.26527s0243, Bostr.7867s0977, Bostr.23794s0162, Bostr.0556s0258, Bostr.25219s0071, Bostr.20129s0037, Bostr.20129s0292, Bostr.20129s0506, Bostr.16335s0080, Bostr.23794s0734, Bostr.26833s0338, Bostr.24513s0190, Bostr.15697s0375, Bostr.2570s0123, Bostr.19424s0526, Bostr.11568s0012, Bostr.19424s0705, Bostr.7867s1197, Bostr.13129s0062, Bostr.7128s0081, Bostr.7867s0320,
Bostr.9017s0012, Bostr.19424s1013, Bostr.11793s0003, Bostr.25993s0243, Bostr.3288s0214, Bostr.3148s0267, Bostr.9345s0051, Bostr.19046s0078, Bostr.25993s0077, Bostr.20903s0174, Bostr.22252s0112, Bostr.22252s0173, Bostr.21554s0008, Bostr.30275s0416, Bostr.7128s0406, Bostr.26675s0208, Bostr.2902s0144, Bostr.25463s0281, Bostr.20910s0009, Bostr.10273s0071, Bostr.19046s0043, Bostr.2128s0040, Bostr.19424s0279, Bostr.3751s0003, Bostr.28794s0016,
Bostr.22252s0040, Bostr.6864s0232, Bostr.22252s0310, Bostr.7128s0153, Bostr.13129s0482, Bostr.29223s0041, Bostr.25219s0299, Bostr.26833s0707, Bostr.13671s0203, Bostr.25993s0003, Bostr.7867s1468, Bostr.26833s0737, Bostr.25219s0545, Bostr.8169s0029, Bostr.14419s0062, Bostr.13129s0154, Bostr.2392s0041, Bostr.26833s0952, Bostr.22157s0050, Bostr.12302s0010, Bostr.0556s0769, Bostr.26833s0005, Bostr.19424s0851, Bostr.7867s1527, Bostr.6864s0249,
Bostr.26833s0777, Bostr.18351s0423, Bostr.25993s0453, Bostr.13129s0403, Bostr.7867s1139, Bostr.2902s0218, Bostr.23794s0597, Bostr.29223s0145, Bostr.10040s0012, Bostr.13129s0494, Bostr.13158s0073, Bostr.13671s0048, Bostr.26689s0001, Bostr.20903s0103, Bostr.26833s0361, Bostr.28243s0060, Bostr.15774s0102, Bostr.22252s0107, Bostr.26527s0353, Bostr.5325s0096, Bostr.0568s0265, Bostr.7867s1407, Bostr.29344s0001, Bostr.25219s0265, Bostr.23794s0607,
Bostr.0568s0274, Bostr.23794s0387, Bostr.9345s0008, Bostr.25993s0371, Bostr.6864s0047, Bostr.13158s0151, Bostr.25219s0468, Bostr.7867s0830, Bostr.0556s0705, Bostr.9638s0049, Bostr.19424s0903, Bostr.26675s0154, Bostr.3288s0073, Bostr.3359s0042, Bostr.0556s0004, Bostr.23794s0157, Bostr.7200s0095, Bostr.2128s0169, Bostr.13671s0306, Bostr.20129s0160, Bostr.19424s0361, Bostr.12659s0029, Bostr.23794s0708, Bostr.13129s0369, Bostr.2618s0027,
Bostr.25993s0223, Bostr.6251s0013, Bostr.20505s0107, Bostr.22252s0189, Bostr.0597s0133, Bostr.10040s0241, Bostr.25993s0233, Bostr.0124s0038, Bostr.10040s0196, Bostr.13671s0174, Bostr.24513s0128, Bostr.0124s0174, Bostr.5325s0034, Bostr.0568s0531, Bostr.25542s0236, Bostr.5763s0034, Bostr.6864s0233, Bostr.12659s0190, Bostr.23794s0464, Bostr.26959s0006, Bostr.13404s0056, Bostr.0697s0082, Bostr.19046s0051, Bostr.18473s0362, Bostr.2021s0123,
Bostr.27895s0074, Bostr.28625s0178, Bostr.19424s0938, Bostr.26833s0473, Bostr.13158s0095, Bostr.2902s0303, Bostr.28625s0153, Bostr.13671s0078, Bostr.20129s0390, Bostr.20903s0005, Bostr.7128s0552, Bostr.6251s0051, Bostr.25463s0214, Bostr.0568s0168, Bostr.26326s0104, Bostr.7867s1398, Bostr.18351s0027, Bostr.15697s0013, Bostr.3640s0006, Bostr.0556s0478, Bostr.3640s0014, Bostr.7867s0312, Bostr.19424s0740, Bostr.26675s0384, Bostr.25993s0321,
Bostr.2902s0220, Bostr.25463s0225, Bostr.12302s0098, Bostr.26833s0753, Bostr.6251s0057, Bostr.23794s0075, Bostr.2902s0028, Bostr.10689s0130, Bostr.7867s0346, Bostr.25463s0246, Bostr.3148s0270, Bostr.2570s0005, Bostr.13158s0140, Bostr.26527s0471, Bostr.16335s0050, Bostr.10199s0118, Bostr.7365s0024, Bostr.13671s0257, Bostr.16335s0077, Bostr.23794s0649, Bostr.15860s0005, Bostr.30275s0406, Bostr.7867s1129, Bostr.0568s0372, Bostr.23794s0430,
Bostr.10273s0225, Bostr.1040s0023, Bostr.10040s0013, Bostr.12659s0202, Bostr.26326s0094, Bostr.7128s0270, Bostr.7903s0072, Bostr.23794s0608, Bostr.2902s0156, Bostr.3359s0133, Bostr.13671s0075, Bostr.7867s0160, Bostr.7867s0040, Bostr.18351s0012, Bostr.28625s0190, Bostr.19424s1046, Bostr.12659s0127, Bostr.13158s0290, Bostr.22495s0006, Bostr.18473s0348, Bostr.1460s0094, Bostr.7867s1225, Bostr.7867s0707, Bostr.30275s0195, Bostr.3640s0003,
Bostr.13671s0278, Bostr.26675s0059, Bostr.7867s0715, Bostr.1460s0022, Bostr.5763s0014, Bostr.20129s0296, Bostr.26326s0093, Bostr.13158s0319, Bostr.11793s0043, Bostr.7903s0086, Bostr.3288s0034, Bostr.19427s0023, Bostr.2618s0038, Bostr.13158s0217, Bostr.19424s0551, Bostr.4825s0007, Bostr.0124s0173, Bostr.1460s0031, Bostr.0556s0348, Bostr.3148s0269, Bostr.3640s0100, Bostr.7867s0975, Bostr.7867s0006, Bostr.30057s0063, Bostr.28625s0295,
Bostr.20129s0453, Bostr.7867s0513, Bostr.12645s0002, Bostr.10040s0029, Bostr.30275s0470, Bostr.19424s0179, Bostr.7867s1469, Bostr.2902s0364, Bostr.18473s0101, Bostr.1460s0172, Bostr.0568s0521, Bostr.2570s0244, Bostr.10273s0218, Bostr.2570s0028, Bostr.29044s0040, Bostr.18473s0194, Bostr.28794s0002, Bostr.5763s0055, Bostr.0568s0373, Bostr.7903s0136, Bostr.25993s0174, Bostr.6864s0036, Bostr.7867s0532, Bostr.22252s0206, Bostr.9345s0065,
Bostr.20903s0062, Bostr.7128s0074, Bostr.11793s0103, Bostr.0556s0114, Bostr.7867s1389, Bostr.13175s0100, Bostr.23794s0474, Bostr.25463s0081, Bostr.7867s1403, Bostr.0556s0587, Bostr.24513s0132, Bostr.22252s0058, Bostr.25219s0262, Bostr.10689s0042, Bostr.22157s0083, Bostr.0568s0154, Bostr.26833s0864, Bostr.7867s0407, Bostr.19424s0037, Bostr.2128s0132, Bostr.12659s0083, Bostr.7867s1084, Bostr.19424s1076, Bostr.3148s0166, Bostr.30275s0022,
Bostr.6864s0239, Bostr.10040s0212, Bostr.2570s0101, Bostr.3148s0035, Bostr.27895s0164, Bostr.1460s0134, Bostr.29044s0110, Bostr.3148s0027, Bostr.14419s0061, Bostr.19424s0105, Bostr.7128s0450, Bostr.7867s0988, Bostr.6864s0165, Bostr.12722s0030, Bostr.22252s0288, Bostr.26833s0712, Bostr.0556s0609, Bostr.19424s0660, Bostr.23794s0857, Bostr.22252s0278, Bostr.19424s0427, Bostr.24513s0061, Bostr.18351s0439, Bostr.2570s0055, Bostr.29223s0102,
Bostr.23794s0203, Bostr.0568s0338, Bostr.15697s0227, Bostr.18473s0109, Bostr.25219s0120, Bostr.2570s0053, Bostr.13671s0465, Bostr.7128s0282, Bostr.7200s0051, Bostr.26833s0587, Bostr.19424s0534, Bostr.7903s0078, Bostr.0568s0190, Bostr.19424s0842, Bostr.26675s0346, Bostr.10273s0293, Bostr.18473s0032, Bostr.25219s0394, Bostr.3359s0020, Bostr.7200s0191, Bostr.13129s0027, Bostr.6251s0062, Bostr.25993s0055, Bostr.23794s0266, Bostr.9345s0010,
Bostr.7867s0828, Bostr.29827s0001, Bostr.25993s0224, Bostr.25993s0367, Bostr.0124s0181, Bostr.2902s0231, Bostr.26959s0008, Bostr.9345s0009, Bostr.0568s0104, Bostr.25993s0293, Bostr.7867s0883, Bostr.30275s0471, Bostr.9345s0049, Bostr.7867s0164, Bostr.29223s0101, Bostr.23794s0170, Bostr.0124s0014, Bostr.19424s0582, Bostr.15697s0199, Bostr.11793s0118, Bostr.25993s0444, Bostr.5022s0107, Bostr.14547s0016, Bostr.0556s0733, Bostr.7305s0031,
Bostr.24399s0036, Bostr.23794s0731, Bostr.25993s0337, Bostr.13129s0161, Bostr.2199s0002, Bostr.7128s0634, Bostr.16335s0078, Bostr.22157s0150, Bostr.2128s0166, Bostr.5763s0013, Bostr.11793s0127, Bostr.25219s0226, Bostr.26959s0360, Bostr.7128s0451, Bostr.12302s0102, Bostr.18473s0114, Bostr.29268s0001, Bostr.7867s0326, Bostr.19424s0796, Bostr.18473s0104, Bostr.7903s0159, Bostr.0697s0133, Bostr.13158s0359, Bostr.7903s0030, Bostr.18351s0422,
Bostr.13129s0117, Bostr.23794s0568, Bostr.25542s0005, Bostr.7128s0499, Bostr.7128s0184, Bostr.19424s0567, Bostr.28625s0146, Bostr.7867s0037, Bostr.10040s0244, Bostr.19046s0001, Bostr.16335s0074, Bostr.3640s0005, Bostr.5022s0019, Bostr.20910s0015, Bostr.20505s0075, Bostr.29246s0042, Bostr.13129s0055, Bostr.6864s0006, Bostr.0124s0013, Bostr.6864s0069, Bostr.11793s0023, Bostr.13158s0289, Bostr.20129s0454, Bostr.26833s0509, Bostr.13671s0326,
Bostr.10689s0096, Bostr.2902s0021, Bostr.7867s0976, Bostr.12659s0014, Bostr.19424s0472, Bostr.1460s0072, Bostr.25219s0040, Bostr.25993s0230, Bostr.13129s0173, Bostr.23794s0831, Bostr.10273s0471, Bostr.11793s0032, Bostr.20129s0044, Bostr.7200s0082, Bostr.27991s0078, Bostr.28625s0292, Bostr.2021s0132, Bostr.7903s0005, Bostr.23794s0220, Bostr.8819s0058, Bostr.0568s0024, Bostr.8705s0001, Bostr.29223s0050, Bostr.2983s0205, Bostr.19424s0347,
Bostr.9345s0064, Bostr.3640s0115, Bostr.10040s0101, Bostr.5325s0110, Bostr.23794s0303, Bostr.5763s0031, Bostr.13129s0426, Bostr.25460s0003, Bostr.7867s0927, Bostr.20505s0105, Bostr.20055s0101, Bostr.6251s0105, Bostr.6758s0017, Bostr.13175s0016, Bostr.22157s0008, Bostr.20505s0057, Bostr.18351s0333, Bostr.28625s0020, Bostr.22252s0342, Bostr.26326s0005, Bostr.20129s0528, Bostr.19424s1077, Bostr.10040s0104, Bostr.20129s0529, Bostr.7867s0834,
Bostr.2902s0104, Bostr.2983s0144, Bostr.18473s0159, Bostr.7128s0021, Bostr.26959s0233, Bostr.0568s0038, Bostr.26527s0130, Bostr.0568s0496, Bostr.7867s1135, Bostr.29044s0104, Bostr.2570s0241, Bostr.19424s0917, Bostr.0568s0322, Bostr.18351s0282, Bostr.26833s0088, Bostr.26959s0232, Bostr.27895s0050, Bostr.7128s0595, Bostr.28625s0297, Bostr.15697s0085, Bostr.25993s0366, Bostr.26833s0304, Bostr.7128s0300, Bostr.12659s0006, Bostr.23794s0226,
Bostr.3640s0179, Bostr.3640s0049, Bostr.28625s0149, Bostr.0568s0171, Bostr.19424s1131, Bostr.0568s0162, Bostr.3359s0135, Bostr.13671s0258, Bostr.23794s0351, Bostr.20055s0040, Bostr.0556s0392, Bostr.19424s0120, Bostr.0556s0718, Bostr.7365s0057, Bostr.2902s0137, Bostr.13129s0414, Bostr.5763s0019, Bostr.13129s0050, Bostr.2618s0006, Bostr.15697s0382, Bostr.0697s0021, Bostr.1460s0192, Bostr.13671s0370, Bostr.7867s1237, Bostr.2618s0009,
Bostr.0124s0052, Bostr.26527s0442, Bostr.23794s0809, Bostr.10689s0078, Bostr.30275s0475, Bostr.7867s1171, Bostr.19424s1091, Bostr.20055s0075, Bostr.7867s0512, Bostr.5022s0108, Bostr.7867s0701, Bostr.13671s0177, Bostr.26833s0697, Bostr.12645s0001, Bostr.19046s0044, Bostr.0597s0122, Bostr.26675s0281, Bostr.10273s0093, Bostr.25219s0117, Bostr.13671s0208, Bostr.4824s0071, Bostr.7128s0154, Bostr.10040s0213, Bostr.20968s0003, Bostr.12659s0242,
Bostr.26833s0498, Bostr.2570s0164, Bostr.20129s0445, Bostr.15697s0216, Bostr.0899s0002, Bostr.13671s0148, Bostr.28625s0215, Bostr.25542s0123, Bostr.0556s0182, Bostr.20903s0053, Bostr.25542s0040, Bostr.30275s0321, Bostr.22252s0060, Bostr.15697s0288, Bostr.13129s0172, Bostr.22252s0096, Bostr.13208s0047, Bostr.15697s0162, Bostr.13158s0196, Bostr.0697s0105, Bostr.19424s0363, Bostr.3288s0058, Bostr.18351s0074, Bostr.20041s0002, Bostr.13158s0294,
Bostr.10199s0140, Bostr.13208s0005, Bostr.25463s0247, Bostr.23794s0357, Bostr.26675s0187, Bostr.2128s0123, Bostr.26959s0205, Bostr.25993s0443, Bostr.22252s0251, Bostr.20129s0230, Bostr.26527s0163, Bostr.2902s0162, Bostr.25542s0100, Bostr.26527s0040, Bostr.25993s0534, Bostr.26527s0131, Bostr.24513s0056, Bostr.23794s0525, Bostr.26959s0173, Bostr.25219s0555, Bostr.7128s0461, Bostr.25463s0239, Bostr.7867s1034, Bostr.26527s0138, Bostr.7128s0607,
Bostr.26833s0174, Bostr.10689s0119, Bostr.15774s0245, Bostr.22252s0131, Bostr.19424s0789, Bostr.7128s0217, Bostr.7867s0489, Bostr.19424s0902, Bostr.28625s0179, Bostr.19424s0210, Bostr.13175s0031, Bostr.22252s0134, Bostr.7867s1272, Bostr.0597s0171, Bostr.7128s0635, Bostr.25494s0043, Bostr.29044s0062, Bostr.26959s0417, Bostr.26675s0400, Bostr.3148s0280, Bostr.5763s0080, Bostr.0597s0077, Bostr.13158s0096, Bostr.7867s0634, Bostr.15697s0196,
Bostr.26326s0073, Bostr.18473s0195, Bostr.2983s0172, Bostr.30275s0351, Bostr.18351s0118, Bostr.13208s0042, Bostr.26959s0272, Bostr.7867s0831, Bostr.0556s0793, Bostr.13158s0353, Bostr.12659s0198, Bostr.0568s0501, Bostr.0697s0010, Bostr.15697s0072, Bostr.4824s0055, Bostr.0556s0682, Bostr.13129s0074, Bostr.0568s0473, Bostr.13671s0149, Bostr.0568s0475, Bostr.13129s0404, Bostr.6251s0130, Bostr.10058s0037, Bostr.20129s0063, Bostr.1460s0142,
Bostr.19424s0879, Bostr.7305s0087, Bostr.30275s0262, Bostr.26675s0321, Bostr.7867s0949, Bostr.26675s0035, Bostr.19424s0450, Bostr.13129s0075, Bostr.25219s0113, Bostr.15697s0236, Bostr.25542s0036, Bostr.12659s0212, Bostr.7305s0083, Bostr.7867s0478, Bostr.7128s0606, Bostr.0556s0066, Bostr.18351s0311, Bostr.7128s0240, Bostr.22252s0248, Bostr.15774s0225, Bostr.15774s0039, Bostr.2570s0206, Bostr.0568s0003, Bostr.24513s0187, Bostr.26833s0897,
Bostr.26959s0405, Bostr.26527s0277, Bostr.7867s0148, Bostr.7867s1209, Bostr.7867s0451, Bostr.28625s0293, Bostr.25219s0544, Bostr.25542s0066, Bostr.23794s0367, Bostr.10040s0035, Bostr.23794s0102, Bostr.19046s0026, Bostr.13671s0291, Bostr.20129s0536, Bostr.7867s1458, Bostr.26833s0720, Bostr.26527s0081, Bostr.7128s0477, Bostr.26527s0211, Bostr.12302s0013, Bostr.25993s0372, Bostr.0556s0008, Bostr.26833s0060, Bostr.7867s0763, Bostr.2128s0047,
Bostr.30275s0134, Bostr.13671s0446, Bostr.18473s0284, Bostr.0556s0125, Bostr.2902s0372, Bostr.1460s0153, Bostr.7128s0138, Bostr.26833s0191, Bostr.22252s0127, Bostr.26527s0041, Bostr.1460s0135, Bostr.19424s0821, Bostr.10273s0168, Bostr.7867s1393, Bostr.26527s0336, Bostr.26833s0073, Bostr.23794s0087, Bostr.24513s0138, Bostr.7903s0081, Bostr.25219s0069, Bostr.3148s0023, Bostr.4824s0045, Bostr.18351s0341, Bostr.26675s0037, Bostr.4824s0062,
Bostr.23794s0613, Bostr.2199s0018, Bostr.25542s0035, Bostr.23794s0262, Bostr.13671s0458, Bostr.14881s0001, Bostr.7867s0608, Bostr.18473s0319, Bostr.0568s0509, Bostr.7200s0024, Bostr.2021s0109, Bostr.3288s0053, Bostr.26833s0105, Bostr.26833s0736, Bostr.26833s0612, Bostr.15774s0347, Bostr.19424s0360, Bostr.18473s0305, Bostr.18351s0331, Bostr.25993s0388, Bostr.26527s0050, Bostr.12659s0120, Bostr.7867s1157, Bostr.29827s0159, Bostr.14881s0010,
Bostr.19424s0820, Bostr.25993s0024, Bostr.26675s0132, Bostr.23997s0007, Bostr.10273s0245, Bostr.6864s0048, Bostr.30275s0240, Bostr.7128s0127, Bostr.25993s0060, Bostr.13129s0148, Bostr.25219s0003, Bostr.13158s0354, Bostr.26833s0243, Bostr.0697s0152, Bostr.12659s0312, Bostr.29223s0112, Bostr.22252s0306, Bostr.18351s0255, Bostr.27895s0125, Bostr.3640s0093, Bostr.26959s0005, Bostr.7867s0943, Bostr.26833s0677, Bostr.26833s0143, Bostr.8819s0014,
Bostr.0568s0559, Bostr.23794s0225, Bostr.20129s0120, Bostr.18351s0430, Bostr.12659s0021, Bostr.19424s0280, Bostr.25219s0334, Bostr.15697s0200, Bostr.16335s0073, Bostr.3640s0029, Bostr.26833s0353, Bostr.25219s0276, Bostr.13129s0497, Bostr.5325s0043, Bostr.15697s0107, Bostr.0568s0267, Bostr.15774s0253, Bostr.2983s0223, Bostr.15697s0451, Bostr.2902s0233, Bostr.6864s0245, Bostr.10273s0443, Bostr.18351s0429, Bostr.19424s0916, Bostr.7128s0061,
Bostr.0568s0149, Bostr.25463s0102, Bostr.7921s0001, Bostr.0124s0179, Bostr.30275s0147, Bostr.22252s0348, Bostr.7128s0252, Bostr.3751s0011, Bostr.0556s0094, Bostr.0568s0068, Bostr.22252s0041, Bostr.3640s0055, Bostr.7867s1423, Bostr.0597s0120, Bostr.25542s0122, Bostr.7867s1421, Bostr.6864s0196, Bostr.26675s0437, Bostr.0556s0123, Bostr.0568s0526, Bostr.26675s0060, Bostr.26326s0063, Bostr.7867s0290, Bostr.24513s0217, Bostr.26326s0160,
Bostr.0568s0333, Bostr.10040s0100, Bostr.0568s0035, Bostr.12659s0348, Bostr.25219s0245, Bostr.2902s0266, Bostr.26092s0002, Bostr.19424s0969, Bostr.25219s0422, Bostr.15774s0256, Bostr.29246s0012, Bostr.26092s0001, Bostr.7867s0844, Bostr.13083s0023, Bostr.0697s0153, Bostr.25542s0166, Bostr.0124s0138, Bostr.23794s0856, Bostr.12302s0164, Bostr.13671s0394, Bostr.0124s0066, Bostr.6864s0158, Bostr.26833s0373, Bostr.13129s0483, Bostr.24513s0112,
Bostr.19424s0633, Bostr.25542s0161, Bostr.19424s1121, Bostr.26675s0263, Bostr.26833s0526, Bostr.26833s0900, Bostr.25993s0318, Bostr.26959s0011, Bostr.12659s0133, Bostr.29827s0122, Bostr.13158s0021, Bostr.5763s0067, Bostr.23794s0713, Bostr.25219s0463, Bostr.10273s0215, Bostr.25993s0275, Bostr.3640s0033, Bostr.19424s0451, Bostr.20129s0209, Bostr.13158s0182, Bostr.13129s0250, Bostr.9345s0057, Bostr.20903s0065, Bostr.13208s0046, Bostr.20129s0304,
Bostr.2902s0165, Bostr.20903s0109, Bostr.12659s0385, Bostr.10273s0154, Bostr.13129s0419, Bostr.4825s0015, Bostr.7867s0654, Bostr.26833s0123, Bostr.27991s0160, Bostr.2902s0107, Bostr.29223s0123, Bostr.10064s0006, Bostr.25542s0160, Bostr.22252s0279, Bostr.20505s0070, Bostr.10064s0075, Bostr.20129s0158, Bostr.7365s0055, Bostr.6864s0138, Bostr.6864s0045, Bostr.26833s0447, Bostr.7128s0133, Bostr.7128s0159, Bostr.7867s0575, Bostr.29223s0136,
Bostr.13671s0050, Bostr.15774s0254, Bostr.15774s0203, Bostr.12659s0100, Bostr.14419s0069, Bostr.0568s0015, Bostr.26833s0180, Bostr.25463s0212, Bostr.24513s0005, Bostr.0556s0115, Bostr.19046s0068, Bostr.0568s0470, Bostr.7867s0708, Bostr.22252s0108

Regulon: Bostr.30275s0206 targets
